A KEGG organism pathway
Organism: Ensifer canadensis (Prokaryotes > Bacteria > Alphaproteobacteria > Ensifer)
The steps and any description are KEGG's general ones. This genome's genes are matched to them by orthology.

## Reaction sequence 1
1. Phosphoenolpyruvate + D-Erythrose 4-phosphate => 2-Dehydro-3-deoxy-D-arabino-heptonate 7-phosphate. Phosphoenolpyruvate + D-Erythrose 4-phosphate + H2O <=> 2-Dehydro-3-deoxy-D-arabino-heptonate 7-phosphate + Orthophosphate (R01826, EC 2.5.1.54). Catalysed by 3-deoxy-7-phosphoheptulonate synthase: J3R84_08185.
2. 2-Dehydro-3-deoxy-D-arabino-heptonate 7-phosphate => 3-Dehydroquinate. 2-Dehydro-3-deoxy-D-arabino-heptonate 7-phosphate <=> 3-Dehydroquinate + Orthophosphate (R03083, EC 4.2.3.4). Catalysed by 3-dehydroquinate synthase: aroB (J3R84_14315).
3. 3-Dehydroquinate <=> 3-Dehydroshikimate. 3-Dehydroquinate <=> 3-Dehydroshikimate + H2O (R03084, EC 4.2.1.10). Catalysed by 3-dehydroquinate dehydratase II: aroQ (J3R84_05280), J3R84_31725.
4. 3-Dehydroshikimate <=> Shikimate. Shikimate + NADP+ <=> 3-Dehydroshikimate + NADPH + H+ (R02413, EC 1.1.1.25). Catalysed by shikimate dehydrogenase: J3R84_17705.
5. Shikimate => Shikimate 3-phosphate. ATP + Shikimate <=> ADP + Shikimate 3-phosphate (R02412, EC 2.7.1.71). Catalysed by shikimate kinase: J3R84_14320.
6. Shikimate 3-phosphate <=> 5-O-(1-Carboxyvinyl)-3-phosphoshikimate. Phosphoenolpyruvate + Shikimate 3-phosphate <=> Orthophosphate + 5-O-(1-Carboxyvinyl)-3-phosphoshikimate (R03460, EC 2.5.1.19). Catalysed by 3-phosphoshikimate 1-carboxyvinyltransferase: aroA (J3R84_02490), aroA (J3R84_18785).
7. 5-O-(1-Carboxyvinyl)-3-phosphoshikimate => Chorismate. 5-O-(1-Carboxyvinyl)-3-phosphoshikimate <=> Chorismate + Orthophosphate (R01714, EC 4.2.3.5). Catalysed by chorismate synthase: aroC (J3R84_02745).

## Reaction sequence 2
1. Chorismate => Anthranilate. Chorismate + Ammonia <=> Anthranilate + Pyruvate + H2O (R00985, EC 4.1.3.27). Catalysed by anthranilate synthase: J3R84_12405. Alternatively: Chorismate + L-Glutamine <=> Anthranilate + Pyruvate + L-Glutamate (R00986, EC 4.1.3.27). Catalysed by anthranilate synthase: J3R84_12405.
2. Anthranilate <=> N-(5-Phospho-D-ribosyl)anthranilate. N-(5-Phospho-D-ribosyl)anthranilate + Diphosphate <=> Anthranilate + 5-Phospho-alpha-D-ribose 1-diphosphate (R01073, EC 2.4.2.18). Catalysed by anthranilate phosphoribosyltransferase: trpD (J3R84_06895).
3. N-(5-Phospho-D-ribosyl)anthranilate <=> 1-(2-Carboxyphenylamino)-1-deoxy-D-ribulose 5-phosphate (R03509, EC 5.3.1.24). Catalysed by phosphoribosylanthranilate isomerase: J3R84_17830, J3R84_34295.
4. 1-(2-Carboxyphenylamino)-1-deoxy-D-ribulose 5-phosphate <=> Indoleglycerol phosphate. 1-(2-Carboxyphenylamino)-1-deoxy-D-ribulose 5-phosphate <=> Indoleglycerol phosphate + CO2 + H2O (R03508, EC 4.1.1.48). Catalysed by indole-3-glycerol phosphate synthase: trpC (J3R84_06890).
5. Indoleglycerol phosphate <=> L-Tryptophan. L-Serine + Indoleglycerol phosphate <=> L-Tryptophan + D-Glyceraldehyde 3-phosphate + H2O (R02722, EC 4.2.1.20). Catalysed by tryptophan synthase alpha chain: trpA (J3R84_17840); tryptophan synthase beta chain: trpB (J3R84_17835).

## Reaction sequence 3
1. Chorismate <=> Prephenate (R01715, EC 5.4.99.5). Catalysed by chorismate mutase: J3R84_17035.
2. Prephenate => Phenylpyruvate. Prephenate <=> Phenylpyruvate + H2O + CO2 (R01373, EC 4.2.1.51). Catalysed by prephenate dehydratase: J3R84_18595.
3. Phenylpyruvate <=> L-Phenylalanine. L-Phenylalanine + 2-Oxoglutarate <=> Phenylpyruvate + L-Glutamate (R00694, EC 2.6.1.1, 2.6.1.57, 2.6.1.9). Catalysed by aspartate aminotransferase: J3R84_12020, J3R84_17410, J3R84_32795; histidinol-phosphate aminotransferase: J3R84_03840, hisC (J3R84_14245), hisC (J3R84_17315), hisC (J3R84_22570); aromatic-amino-acid transaminase: tatA (J3R84_19175).

## Reaction sequence 4
1. Chorismate <=> Prephenate. Reaction R01715 (J3R84_17035), as in step 1 of reaction sequence 3.
2. Prephenate => L-Arogenate. Oxaloacetate + L-Arogenate <=> L-Aspartate + Prephenate (R01731, EC 2.6.1.57). Catalysed by aromatic-amino-acid transaminase: tatA.
3. L-Arogenate => L-Tyrosine. L-Arogenate + NAD+ <=> L-Tyrosine + CO2 + NADH + H+ (R00732, EC 1.3.1.43). Catalysed by cyclohexadieny/prephenate dehydrogenase: J3R84_14240.

## Reaction sequence 5
1. Chorismate <=> Prephenate. Reaction R01715 (J3R84_17035), as in step 1 of reaction sequence 3.
2. Prephenate <=> 3-(4-Hydroxyphenyl)pyruvate. Prephenate + NAD+ <=> 3-(4-Hydroxyphenyl)pyruvate + CO2 + NADH + H+ (R01728, EC 1.3.1.12). Catalysed by cyclohexadieny/prephenate dehydrogenase: J3R84_14240.
3. 3-(4-Hydroxyphenyl)pyruvate <=> L-Tyrosine. L-Tyrosine + 2-Oxoglutarate <=> 3-(4-Hydroxyphenyl)pyruvate + L-Glutamate (R00734, EC 2.6.1.1, 2.6.1.57, 2.6.1.9). Catalysed by aspartate aminotransferase: J3R84_12020, J3R84_17410, J3R84_32795; histidinol-phosphate aminotransferase: J3R84_03840, hisC; aromatic-amino-acid transaminase: tatA.

## Further reactions
  L-Arogenate => L-Phenylalanine. L-Arogenate <=> L-Phenylalanine + H2O + CO2 (R00691, EC 4.2.1.51). Catalysed by prephenate dehydratase: J3R84_18595.
  3-Dehydroshikimate => 3,4-Dihydroxybenzoate. 3-Dehydroshikimate <=> 3,4-Dihydroxybenzoate + H2O (R01627, EC 4.2.1.118). Catalysed by 3-dehydroshikimate dehydratase: J3R84_21420.
  Shikimate <=> 3-Dehydroshikimate. Shikimate + NAD+ <=> 3-Dehydroshikimate + NADH + H+ (R06847, EC 1.1.1.24). Catalysed by quinate/shikimate dehydrogenase (NAD+): J3R84_21425.
  Indoleglycerol phosphate <=> Indole. Indoleglycerol phosphate <=> Indole + D-Glyceraldehyde 3-phosphate (R02340, EC 4.2.1.20). Catalysed by tryptophan synthase alpha chain: trpA; tryptophan synthase beta chain: trpB.
  Indole => L-Tryptophan. L-Serine + Indole <=> L-Tryptophan + H2O (R00674, EC 4.2.1.20). Catalysed by tryptophan synthase alpha chain: trpA; tryptophan synthase beta chain: trpB.
  L-Phenylalanine => L-Tyrosine. Tetrahydrobiopterin + L-Phenylalanine + Oxygen <=> Dihydrobiopterin + L-Tyrosine + H2O (R01795, EC 1.14.16.1). Catalysed by phenylalanine-4-hydroxylase: J3R84_04820.
  Quinate <=> 3-Dehydroquinate. Quinate + NAD+ <=> 3-Dehydroquinate + NADH + H+ (R01872, EC 1.1.1.24). Catalysed by quinate/shikimate dehydrogenase (NAD+): J3R84_21425.

Name of this pathway: Phenylalanine, tyrosine and tryptophan biosynthesis - Ensifer canadensis
KEGG pathway ecaa00400
Class: Metabolism > Amino acid metabolism

## Modules complete in this genome
  Shikimate pathway, phosphoenolpyruvate + erythrose-4P => chorismate (M00022)
  Tryptophan biosynthesis, chorismate => tryptophan (M00023)
  Phenylalanine biosynthesis, chorismate => phenylpyruvate => phenylalanine (M00024)
  Tyrosine biosynthesis, chorismate => arogenate => tyrosine (M00040)
